Pathway: Glycerophospholipid metabolism - Paraburkholderia largidicola
KEGG pathway plad00564
Organism: Paraburkholderia largidicola (Prokaryotes > Bacteria > Betaproteobacteria > Paraburkholderia)
Derived from the reference map by orthology, which does not show that the pathway is active here.
Only part of this genome's gene assignments is listed here.
Class: Metabolism > Lipid metabolism

Reactions
Phosphatidylserine => Phosphatidylethanolamine. Phosphatidylserine <=> Phosphatidylethanolamine + CO2 (R02055, EC 4.1.1.65). Catalysed by phosphatidylserine decarboxylase: psd (PPGU16_22230).
1,2-Diacyl-sn-glycerol => Phosphatidate. ATP + 1,2-Diacyl-sn-glycerol <=> ADP + Phosphatidate (R02240, EC 2.7.1.107). Catalysed by diacylglycerol kinase (ATP): dgkA (PPGU16_22330).
Phosphatidylcholine => Choline phosphate + 1,2-Diacyl-sn-glycerol. Phosphatidylcholine + H2O <=> 1,2-Diacyl-sn-glycerol + Choline phosphate (R01312, EC 3.1.4.3). Catalysed by phospholipase C: PPGU16_35850, plcN2_1 (PPGU16_38170), plcN2_2 (PPGU16_68320), PPGU16_79300.
sn-Glycero-3-phosphocholine => sn-Glycerol 3-phosphate + Choline. sn-Glycero-3-phosphocholine + H2O <=> Choline + sn-Glycerol 3-phosphate (R01030, EC 3.1.4.46). Catalysed by glycerophosphoryl diester phosphodiesterase: ugpQ (PPGU16_02780).
sn-Glycerol 3-phosphate <=> Glycerone phosphate. sn-Glycerol 3-phosphate + NAD+ <=> Glycerone phosphate + NADH + H+ (R00842, EC 1.1.1.94). Catalysed by glycerol-3-phosphate dehydrogenase (NAD(P)+): gpsA (PPGU16_03030).
sn-Glycerol 3-phosphate <=> Glycerone phosphate. sn-Glycerol 3-phosphate + NADP+ <=> Glycerone phosphate + NADPH + H+ (R00844, EC 1.1.1.94). Catalysed by glycerol-3-phosphate dehydrogenase (NAD(P)+): gpsA.
sn-Glycerol 3-phosphate <=> Glycerone phosphate. sn-Glycerol 3-phosphate + FAD <=> Glycerone phosphate + FADH2 (R00848, EC 1.1.5.3). Catalysed by glycerol-3-phosphate dehydrogenase: glpD (PPGU16_04550).
sn-Glycerol 3-phosphate => 1-Acyl-sn-glycerol 3-phosphate. Acyl phosphate + sn-Glycerol 3-phosphate <=> 1-Acyl-sn-glycerol 3-phosphate + Orthophosphate (R12241, EC 2.3.1.275). Catalysed by acyl phosphate:glycerol-3-phosphate acyltransferase: plsY (PPGU16_05620).
Phosphatidylethanolamine => Ethanolamine phosphate + 1,2-Diacyl-sn-glycerol. Phosphatidylethanolamine + H2O <=> 1,2-Diacyl-sn-glycerol + Ethanolamine phosphate (R02052, EC 3.1.4.3). Catalysed by phospholipase C: PPGU16_35850, plcN2_1, plcN2_2, PPGU16_79300.
Ethanolamine <=> Acetaldehyde. Ethanolamine <=> Acetaldehyde + Ammonia (R00749, EC 4.3.1.7). Catalysed by ethanolamine ammonia-lyase large subunit: eutB (PPGU16_00070); ethanolamine ammonia-lyase small subunit: eutC (PPGU16_00080).
sn-Glycero-3-phosphoethanolamine => Ethanolamine + sn-Glycerol 3-phosphate. sn-Glycero-3-phosphoethanolamine + H2O <=> Ethanolamine + sn-Glycerol 3-phosphate (R01470, EC 3.1.4.46). Catalysed by glycerophosphoryl diester phosphodiesterase: ugpQ.
CDP-diacylglycerol => Phosphatidate. CDP-diacylglycerol + H2O <=> CMP + Phosphatidate (R01797, EC 3.6.1.26). Catalysed by CDP-diacylglycerol pyrophosphatase: cdh (PPGU16_41740).
CDP-diacylglycerol => Phosphatidylglycerophosphate. CDP-diacylglycerol + sn-Glycerol 3-phosphate <=> CMP + Phosphatidylglycerophosphate (R01801, EC 2.7.8.5). Catalysed by CDP-diacylglycerol---glycerol-3-phosphate 3-phosphatidyltransferase: pgsA (PPGU16_09270).
Phosphatidylglycerophosphate => Phosphatidylglycerol. Phosphatidylglycerophosphate + H2O <=> Phosphatidylglycerol + Orthophosphate (R02029, EC 3.1.3.27). Catalysed by phosphatidylglycerophosphatase A: PPGU16_27500.
Phosphatidylglycerol => 1,2-Diacyl-sn-glycerol + 1,2-Diacyl-sn-glycerol. Phosphatidylglycerol + H2O <=> 1,2-Diacyl-sn-glycerol + sn-Glycerol 3-phosphate (R02027, EC 3.1.4.3). Catalysed by phospholipase C: PPGU16_35850, plcN2_1, plcN2_2, PPGU16_79300.
Phosphatidylglycerol => Cardiolipin. 2 Phosphatidylglycerol <=> Cardiolipin + Glycerol (R07390, EC 2.7.8.-). Catalysed by cardiolipin synthase A/B: clsB (PPGU16_04170), clsA (PPGU16_12550), cls (PPGU16_13980).

Modules complete in this genome
Phosphatidylethanolamine (PE) biosynthesis, PA => PS => PE (M00093)
